ceramide degradation

Organism: Zea mays NC358
Source: MaizeGDB_E2P2_NC358 E2P2 pathway table (computationally predicted pathway/genome database)

Reaction steps:
1. a ceramide + H2O => a sphingoid base + a fatty acid (EC 3.5.1.23; RXN-11375)
   enzyme: ceramidase, encoded by Zm00037ab054320, Zm00037ab112530, Zm00037ab120060, Zm00037ab154090, Zm00037ab160360, Zm00037ab169930, Zm00037ab216240, Zm00037ab219120, Zm00037ab230650, Zm00037ab257570, Zm00037ab276450, Zm00037ab297470, Zm00037ab357760, Zm00037ab358130
2. a sphingoid base + ATP => a sphingoid 1-phosphate + ADP + H+ (EC 2.7.1.91; RXN-11376)
   enzyme: sphingosine kinase, encoded by Zm00037ab043730, Zm00037ab106940, Zm00037ab173740, Zm00037ab224070, Zm00037ab328630, Zm00037ab364120, Zm00037ab432430
3. a sphingoid 1-phosphate => O-phosphoethanolamine + an aldehyde (RXN-11377)
   no enzyme is linked to this step in the database

Genes (21): Zm00037ab054320, Zm00037ab112530, Zm00037ab120060, Zm00037ab154090, Zm00037ab160360, Zm00037ab169930, Zm00037ab216240, Zm00037ab219120, Zm00037ab230650, Zm00037ab257570, Zm00037ab276450, Zm00037ab297470, Zm00037ab357760, Zm00037ab358130, Zm00037ab043730, Zm00037ab106940, Zm00037ab173740, Zm00037ab224070, Zm00037ab328630, Zm00037ab364120, Zm00037ab432430

Identifier: PWY-6483
Pathway class: Fatty Acid and Lipid Degradation
Evidence in the reference record: computational

Summary (from the reference record of this pathway):
General Background Sphingolipids are ubiquitous cell components present in eukaryotes and bacteria. A sphingolipid molecule is typically composed of a long-chain base (LCB, also known as sphingoid base), an amide linked fatty acyl chain, and a polar head. Ceramides (without a polar head group), glycosylceramides, and glycosylinositolphosphoceramides (GIPCs) are the predominant plant sphingolipids. Sphingomyelin, with phosphocholine as the polar head group, is the major sphingolipid in animals. Yeast contains predominantly inositolphosphoceramides (reviewed in [PMID 20028469]. Some physiological roles of sphingolipids have been determined. Ceramides have been well known as inducers of programmed cell death in animal cells, and the same role was evidenced in plants (reviewed in [PMID 20028469]). In plants, GIPCs are involved in maintaining Golgi and ER integrity, in symbiosis, and function as GPI anchors for proteins (reviewed in [PMID 20028469]). Glycosylsphingolipids play roles in increasing plasma membrane stability, reducing ion permeability and pathogenesis. They were also implicated in chilling and freezing tolerance, as well as drought tolerance in plants (reviewed in [PMID 20028469]). Free LCBs (sphingoids) and phosphorylated LCBs (LCB-Ps, sphingoid 1-phosphates) were implicated as mediators of cellular responses. Like ceramides, LCBs were shown to promote programmed cell death in mammalian and plant cells. LCB-Ps were shown to be signaling intermediates in various cellular responses such as proliferation, differentiation, and cytoskeleton organization (reviewed in [PMID 20028469]). About This Pathway Ceramides are degraded by ceramidases. Ceramidases hydrolyze the N-acyl linkage between the long chain bases and the fatty acyl moieties. Ceramidases have been well characterized from human, yeast and a number of other organisms. The only characterized plant ceramidase is a rice ceramidase which however did not act with any of the predominant plant ceramides in vitro [PMID 18547394]. Expressing the rice ceramidase in a yeast mutant increased the yeast endogenous phytoceramide level, which indicated a reverse ceramidase activity of the rice enzyme. The in planta role of this plant ceramidase is unclear. Free long chain bases liberated from ceramides are further degraded into corresponding aldehydes and a phosphorylethanolamine via the intermediate long chain base 1-phosphates.
